N-acetylmuramate degradation in Candidatus Pantoea deserta

Class: Amino-sugar metabolism. Proteins placed by automatic annotation (unreviewed entries).

Member: N-acetylmuramic acid 6-phosphate etherase (EC 4.2.1.126). Genes: murQ (BBB56_02315, A0A3N4PE17)
  N-acetyl-D-muramate 6-phosphate + H2O = N-acetyl-D-glucosamine 6-phosphate + (R)-lactate [RHEA:26410]
